Gut microbiome atlas model msp_0418: Propanoate metabolism
Organism: unclassified Gemmiger (metagenomic species pangenome msp_0418)
6 reactions.
The model file names no subsystems; reactions are grouped by the subsystem or pathway that their identifiers have in BiGG, VMH, KEGG or MetaCyc, so a group may be only a fragment of its pathway.

reaction | equation | compartment | EC | gene rule | PMID
rxn00258: Malonyl-CoA:pyruvate carboxyltransferase | Pyruvate + Malonyl-CoA <-> Acetyl-CoA + Oxaloacetate | cytosol | 2.1.3.1 | - | -
rxn00748: Glycerone-phosphate phospho-lyase | Glycerone-phosphate -> Phosphate + H+ + 2-Oxopropanal | cytosol | 4.2.3.3 | - | -
rxn01615: Propane-1,2-diol:NAD+ oxidoreductase | NADH + H+ + L-Lactaldehyde -> NAD + 1,2-Propanediol | cytosol | 1.1.1.77 | - | -
rxn04794: Acetyl-CoA:formate C-acetyltransferase | CoA + 2-Oxobutyrate -> Formate + Propionyl-CoA | cytosol | 2.3.1.54 | - | -
rxn00670: acetyl-CoA:phosphate acetyltransferase | Phosphate + H+ + Propionyl-CoA <-> CoA + Propionyl phosphate | cytosol | 2.3.1.8 | - | -
rxn06691: Propanoyl-CoA:(acceptor) 2,3-oxidoreductase | Propionyl-CoA + Electron-transferring flavoprotein <-> Acrylyl-CoA + Reduced electron-transferring flavoprotein | cytosol | 1.3.99.3 | - | -